# RNA biosynthesis > transcriptional regulation > transcription factor (ARR-B)

Organism: Anthoceros agrestis
Source: MapMan bin assignment (PLAZA 5.0)

Genes assigned to this bin (2):
- AagrBONN_evm.TU.Sc2ySwM_344.3064
- AagrBONN_evm.TU.Sc2ySwM_368.2479

Identifier: 15.5.23
Parent bin: RNA biosynthesis > transcriptional regulation
